# Lipopolysaccharide biosynthesis - Providencia hangzhouensis
KEGG pathway phag00540
Organism: Providencia hangzhouensis (Prokaryotes > Bacteria > Enterobacteria > Providencia)
Genes are placed on KEGG's reference pathway by orthology. The organism may not use every step.
Class: Metabolism > Glycan biosynthesis and metabolism

Lipopolysaccharide (LPS) is the major component of the outer membrane of Gram-negative bacteria consisting of three domains: a hydrophobic anchor called lipid A, a non-repeating core oligosaccharide (OS) and a repetitive glycan polymer called O-antigen or O-polysaccharide (O-PS). The enzymes for the biosynthesis of lipid A are well conserved among Gram-negative bacterial species. The core OS connecting lipid A with O-antigen is divided into inner and outer parts. Five core types, K-12 and R1-R4, are identified in Escherichia coli, with the common inner part composed of Kdo (ketodeoxyoctulosonic acid) and Hep (heptose) residues and the outer part made of various sugar residues. O-antigen is the most variable part used for serotyping of pathogenic Escherichia coli, where about 170 types are known. All three domains are involved in toxicity, pathogenicity, antimicrobial resistance and other activities.

KDO2-lipid A biosynthesis, Raetz pathway, LpxL-LpxM type (module M00060, complete in this genome):
Step 1: UDP-N-acetyl-alpha-D-glucosamine => UDP-3-O-(3-hydroxytetradecanoyl)-N-acetylglucosamine. (3R)-3-Hydroxytetradecanoyl-[acyl-carrier protein] + UDP-N-acetyl-alpha-D-glucosamine <=> Acyl-carrier protein + UDP-3-O-(3-hydroxytetradecanoyl)-N-acetylglucosamine (R04567, EC 2.3.1.129). Catalysed by UDP-N-acetylglucosamine acyltransferase: lpxA (PZ638_15865).
Step 2: UDP-3-O-(3-hydroxytetradecanoyl)-N-acetylglucosamine => UDP-3-O-(3-hydroxytetradecanoyl)-D-glucosamine. UDP-3-O-(3-hydroxytetradecanoyl)-N-acetylglucosamine + H2O <=> UDP-3-O-(3-hydroxytetradecanoyl)-D-glucosamine + Acetate (R04587, EC 3.5.1.108). Catalysed by UDP-3-O-[3-hydroxymyristoyl] N-acetylglucosamine deacetylase: lpxC (PZ638_06140).
Step 3: UDP-3-O-(3-hydroxytetradecanoyl)-D-glucosamine => UDP-2,3-bis(3-hydroxytetradecanoyl)glucosamine. UDP-3-O-(3-hydroxytetradecanoyl)-D-glucosamine + (3R)-3-Hydroxytetradecanoyl-[acyl-carrier protein] <=> UDP-2,3-bis(3-hydroxytetradecanoyl)glucosamine + Acyl-carrier protein (R04550, EC 2.3.1.191). Catalysed by UDP-3-O-[3-hydroxymyristoyl] glucosamine N-acyltransferase: lpxD (PZ638_15875).
Step 4: UDP-2,3-bis(3-hydroxytetradecanoyl)glucosamine => Lipid X. UDP-2,3-bis(3-hydroxytetradecanoyl)glucosamine + H2O <=> UMP + Lipid X (R04549, EC 3.6.1.54). Catalysed by UDP-2,3-diacylglucosamine hydrolase: lpxH (PZ638_05370).
Step 5: UDP-2,3-bis(3-hydroxytetradecanoyl)glucosamine + Lipid X => Lipid A disaccharide. UDP-2,3-bis(3-hydroxytetradecanoyl)glucosamine + Lipid X <=> UDP + Lipid A disaccharide (R04606, EC 2.4.1.182). Catalysed by lipid-A-disaccharide synthase: lpxB (PZ638_15860).
Step 6: Lipid A disaccharide => 2,3,2'3'-Tetrakis(3-hydroxytetradecanoyl)-D-glucosaminyl-1,6-beta-D-glucosamine 1,4'-bisphosphate. ATP + Lipid A disaccharide <=> ADP + 2,3,2'3'-Tetrakis(3-hydroxytetradecanoyl)-D-glucosaminyl-1,6-beta-D-glucosamine 1,4'-bisphosphate (R04657, EC 2.7.1.130). Catalysed by tetraacyldisaccharide 4'-kinase: lpxK (PZ638_14250).
Step 7: 2,3,2'3'-Tetrakis(3-hydroxytetradecanoyl)-D-glucosaminyl-1,6-beta-D-glucosamine 1,4'-bisphosphate => 3-Deoxy-D-manno-octulosonyl-lipid IV(A). 2,3,2'3'-Tetrakis(3-hydroxytetradecanoyl)-D-glucosaminyl-1,6-beta-D-glucosamine 1,4'-bisphosphate + CMP-3-deoxy-D-manno-octulosonate <=> 3-Deoxy-D-manno-octulosonyl-lipid IV(A) + CMP (R04658, EC 2.4.99.12). Catalysed by 3-deoxy-D-manno-octulosonic-acid transferase: waaA (PZ638_20460).
Step 8: 3-Deoxy-D-manno-octulosonyl-lipid IV(A) => KDO2-lipid IVA. 3-Deoxy-D-manno-octulosonyl-lipid IV(A) + CMP-3-deoxy-D-manno-octulosonate <=> KDO2-lipid IVA + CMP (R05074, EC 2.4.99.13). Catalysed by 3-deoxy-D-manno-octulosonic-acid transferase: waaA.
Step 9: KDO2-lipid IVA => Lauroyl-KDO2-lipid IV(A). Dodecanoyl-[acyl-carrier protein] + KDO2-lipid IVA <=> Lauroyl-KDO2-lipid IV(A) + Acyl-carrier protein (R05146, EC 2.3.1.241). Catalysed by Kdo2-lipid IVA lauroyltransferase/acyltransferase: PZ638_13595.
Step 10: Lauroyl-KDO2-lipid IV(A) => KDO2-lipid A. Tetradecanoyl-[acp] + Lauroyl-KDO2-lipid IV(A) <=> KDO2-lipid A + Acyl-carrier protein (R05075, EC 2.3.1.243). Catalysed by lauroyl-Kdo2-lipid IVA myristoyltransferase: lpxM (PZ638_11485).

Further reactions:
- Undecaprenyl phosphate alpha-L-Ara4N + 2,3,2'3'-Tetrakis(3-hydroxytetradecanoyl)-D-glucosaminyl-1,6-beta-D-glucosamine 1,4'-bisphosphate => Lipid IIA. Undecaprenyl phosphate alpha-L-Ara4N + 2,3,2'3'-Tetrakis(3-hydroxytetradecanoyl)-D-glucosaminyl-1,6-beta-D-glucosamine 1,4'-bisphosphate <=> Lipid IIA + di-trans,poly-cis-Undecaprenyl phosphate (R09773, EC 2.4.2.43). Catalysed by 4-amino-4-deoxy-L-arabinose transferase: arnT (PZ638_02225), arnT (PZ638_12435).
- Lipid IIA => Lipid IIB. Palmitoylphosphatidylcholine + Lipid IIA <=> 2-Acyl-sn-glycero-3-phosphocholine + Lipid IIB (R12206, EC 2.3.1.251). Catalysed by lipid IVA palmitoyltransferase: pagP (PZ638_09375).
- 2,3,2'3'-Tetrakis(3-hydroxytetradecanoyl)-D-glucosaminyl-1,6-beta-D-glucosamine 1,4'-bisphosphate => Lipid IVB. Palmitoylphosphatidylcholine + 2,3,2'3'-Tetrakis(3-hydroxytetradecanoyl)-D-glucosaminyl-1,6-beta-D-glucosamine 1,4'-bisphosphate <=> 2-Acyl-sn-glycero-3-phosphocholine + Lipid IVB (R12187, EC 2.3.1.251). Catalysed by lipid IVA palmitoyltransferase: pagP.
- Undecaprenyl phosphate alpha-L-Ara4N + Lipid IVB => Lipid IIB. Undecaprenyl phosphate alpha-L-Ara4N + Lipid IVB <=> Lipid IIB + di-trans,poly-cis-Undecaprenyl phosphate (R12207, EC 2.4.2.43). Catalysed by 4-amino-4-deoxy-L-arabinose transferase: arnT.
- Deacyl-lipid IVA => Deacyl-lipid IVB. Palmitoylphosphatidylcholine + Deacyl-lipid IVA <=> 2-Acyl-sn-glycero-3-phosphocholine + Deacyl-lipid IVB (R12200, EC 2.3.1.251). Catalysed by lipid IVA palmitoyltransferase: pagP.
- KDO2-lipid IVA => (9Z)-Hexadec-9-enoyl-KDO2-lipid IV(A). Hexadecenoyl-[acyl-carrier protein] + KDO2-lipid IVA <=> (9Z)-Hexadec-9-enoyl-KDO2-lipid IV(A) + Acyl-carrier protein (R10906, EC 2.3.1.242). Catalysed by KDO2-lipid IV(A) palmitoleoyltransferase: lpxL (PZ638_08360).
- (9Z)-Hexadec-9-enoyl-KDO2-lipid IV(A) => Palmitoleoyl-myristoyl-KDO2-lipid A. Tetradecanoyl-[acp] + (9Z)-Hexadec-9-enoyl-KDO2-lipid IV(A) <=> Palmitoleoyl-myristoyl-KDO2-lipid A + Acyl-carrier protein (R12197, EC 2.3.1.243). Catalysed by lauroyl-Kdo2-lipid IVA myristoyltransferase: lpxM.
- Undecaprenyl phosphate alpha-L-Ara4N + KDO2-lipid A => alpha-Kdo-(2->4)-alpha-Kdo-(2->6)-[4-P-L-Ara4N]-lipid A. KDO2-lipid A + Undecaprenyl phosphate alpha-L-Ara4N <=> alpha-Kdo-(2->4)-alpha-Kdo-(2->6)-[4-P-L-Ara4N]-lipid A + di-trans,poly-cis-Undecaprenyl phosphate (R09781, EC 2.4.2.43). Catalysed by 4-amino-4-deoxy-L-arabinose transferase: arnT.
- KDO2-lipid A => C16-KDO2-lipid A. Palmitoylphosphatidylcholine + KDO2-lipid A <=> 2-Acyl-sn-glycero-3-phosphocholine + C16-KDO2-lipid A (R12211, EC 2.3.1.251). Catalysed by lipid IVA palmitoyltransferase: pagP.
- Octadecanoyl-[acyl-carrier protein] + H. pylori KDO2-lipid IVA <=> Stearoyl-KDO2-lipid IVA + Acyl-carrier protein (R12193, EC 2.3.1.-). Catalysed by Kdo2-lipid IVA lauroyltransferase/acyltransferase: PZ638_13595.
- 3-Deoxy-D-manno-octulosonyl-lipid IV(A) + CMP-3-deoxy-D-manno-octulosonate <=> Di[3-deoxy-D-manno-octulosonyl]-lipid IV(A) + CMP (R06285, EC 2.4.99.13). Catalysed by 3-deoxy-D-manno-octulosonic-acid transferase: waaA.

Other genes on the map:
- rfaC (PZ638_20445): lipopolysaccharide heptosyltransferase RfaC [K02841; EC 2.4.99.23]
- rfaF (PZ638_20440): ADP-heptose--LPS heptosyltransferase RfaF [K02843; EC 2.4.99.24]
- rfaP (PZ638_20495): lipopolysaccharide core heptose(I) kinase RfaP [K02848; EC 2.7.1.235]
- cptA (PZ638_04100): phosphoethanolamine transferase CptA [K19353; EC 2.7.8.-]
- rfaQ (PZ638_20505): lipopolysaccharide core heptosyltransferase RfaQ [K02849; EC 2.4.99.25]
- PZ638_02835: glycosyltransferase [K19354; EC 2.4.1.-]
- PZ638_20600: lipopolysaccharide core heptose(II) kinase RfaY [K02850; EC 2.7.1.-]
- PZ638_20500: glycosyltransferase family 4 protein [K02844; EC 2.4.1.-]
- waaO (PZ638_20490): lipopolysaccharide 3-alpha-galactosyltransferase [K03278; EC 2.4.1.44]
- PZ638_20480: glycosyltransferase [K03279; EC 2.4.1.58]
- PZ638_20475: glycosyltransferase [K00713; EC 2.4.1.-]
- PZ638_20450: glycosyltransferase family 52 [K24623; EC 2.4.1.-]
- rfaL (PZ638_20485): O-antigen ligase RfaL [K02847; EC 2.4.99.26]

Modules complete in this genome:
- KDO2-lipid A biosynthesis, Raetz pathway, LpxL-LpxM type (M00060)
